Heme O biosynthesis in Parageobacillus galactosidasius

Class: Porphyrin-containing compound metabolism. Proteins placed by automatic annotation (unreviewed entries).

Sub-pathway: heme O from protoheme
Step 1 of 1: heme o synthase (EC 2.5.1.141). Genes: ctaB (B9L23_05760, A0A226QQU0)
  heme b + (2E,6E)-farnesyl diphosphate + H2O = Fe(II)-heme o + diphosphate [RHEA:28070]
